Pathway: Fructose and mannose metabolism - Brettanomyces nanus
KEGG pathway bnn00051
Organism: Brettanomyces nanus (Eukaryotes > Fungi > Ascomycetes > Pichiomycetes)
Genes are placed on KEGG's reference pathway by orthology. The organism may not use every step.
Class: Metabolism > Carbohydrate metabolism

GDP-Man biosynthesis, Man => GDP-Man (module M01015, complete in this genome)
(1) D-Mannose => D-Mannose 6-phosphate. ATP + D-Mannose <=> ADP + D-Mannose 6-phosphate (R01326, EC 2.7.1.1). Catalysed by hexokinase: FOA43_003183, FOA43_003595, FOA43_001978.
(2) D-Mannose 6-phosphate <=> D-Mannose 1-phosphate (R01818, EC 5.4.2.8). Catalysed by phosphomannomutase: PMM1 (FOA43_001031).
(3) D-Mannose 1-phosphate => GDP-mannose. GTP + D-Mannose 1-phosphate <=> Diphosphate + GDP-mannose (R00885, EC 2.7.7.13). Catalysed by mannose-1-phosphate guanylyltransferase: MPG1 (FOA43_000368).

Further reactions
  D-Fructose 6-phosphate <=> D-Mannose 6-phosphate. D-Mannose 6-phosphate <=> D-Fructose 6-phosphate (R00772, EC 5.3.1.8). Catalysed by mannose-6-phosphate isomerase: PMI40 (FOA43_001640).
  D-Fructose => D-Fructose 6-phosphate. ATP + D-Fructose <=> ADP + D-Fructose 6-phosphate (R00760, EC 2.7.1.1). Catalysed by hexokinase: FOA43_003183, FOA43_003595, FOA43_001978.
  D-Fructose 6-phosphate => D-Fructose 1,6-bisphosphate. ATP + D-Fructose 6-phosphate <=> ADP + D-Fructose 1,6-bisphosphate (R00756, EC 2.7.1.11). Catalysed by 6-phosphofructokinase 1: FOA43_004234, PFK2 (FOA43_002054).
  D-Fructose 1,6-bisphosphate => D-Fructose 6-phosphate. D-Fructose 1,6-bisphosphate + H2O <=> D-Fructose 6-phosphate + Orthophosphate (R00762, EC 3.1.3.11). Catalysed by fructose-1,6-bisphosphatase I: FBP1 (FOA43_001100).
  D-Fructose 1,6-bisphosphate <=> D-Glyceraldehyde 3-phosphate. D-Fructose 1,6-bisphosphate <=> Glycerone phosphate + D-Glyceraldehyde 3-phosphate (R01068, EC 4.1.2.13). Catalysed by fructose-bisphosphate aldolase, class II: FBA1 (FOA43_002344).
  D-Glyceraldehyde 3-phosphate <=> Glycerone phosphate (R01015, EC 5.3.1.1). Catalysed by triosephosphate isomerase (TIM): TPI1 (FOA43_000729).
  D-Fructose 6-phosphate => beta-D-Fructose 2,6-bisphosphate. ATP + D-Fructose 6-phosphate <=> ADP + beta-D-Fructose 2,6-bisphosphate (R13202, EC 2.7.1.105). Catalysed by 6-phosphofructo-2-kinase: FOA43_003897, FOA43_004636, FOA43_000995.
  beta-D-Fructose 2,6-bisphosphate => D-Fructose 6-phosphate. beta-D-Fructose 2,6-bisphosphate + H2O <=> D-Fructose 6-phosphate + Orthophosphate (R00763, EC 3.1.3.46). Catalysed by 6-phosphofructo-2-kinase / fructose-2,6-biphosphatase 2: FOA43_000331; 6-phosphofructo-2-kinase / fructose-2,6-biphosphatase 4: FOA43_004814.
  D-Fructose 1-phosphate <=> Glycerone phosphate + D-Glyceraldehyde (R02568, EC 4.1.2.13). Catalysed by fructose-bisphosphate aldolase, class II: FBA1.
  D-Glyceraldehyde => D-Glyceraldehyde 3-phosphate. ATP + D-Glyceraldehyde <=> ADP + D-Glyceraldehyde 3-phosphate (R01059, EC 2.7.1.28). Catalysed by triose/dihydroxyacetone kinase / FAD-AMP lyase (cyclizing): FOA43_001760.
  L-Rhamnofuranose => L-Rhamnono-1,4-lactone. L-Rhamnofuranose + NAD+ <=> L-Rhamnono-1,4-lactone + NADH + H+ (R03942, EC 1.1.1.173). Catalysed by L-rhamnose 1-dehydrogenase: DHG2 (FOA43_001971).
  L-Rhamnonate => 2-Dehydro-3-deoxy-L-rhamnonate. L-Rhamnonate <=> 2-Dehydro-3-deoxy-L-rhamnonate + H2O (R03774, EC 4.2.1.90). Catalysed by L-rhamnonate dehydratase: FOA43_001967, FOA43_001974.
  2-Dehydro-3-deoxy-L-rhamnonate => (S)-Lactaldehyde. 2-Dehydro-3-deoxy-L-rhamnonate <=> (S)-Lactaldehyde + Pyruvate (R02261, EC 4.1.2.53). Catalysed by 2-keto-3-deoxy-L-rhamnonate aldolase: FOA43_001684, FOA43_001969, FOA43_001972.
  L-Sorbose => D-Sorbitol. D-Sorbitol + NADP+ <=> L-Sorbose + NADPH + H+ (R07346, EC 1.1.1.289). Catalysed by sorbose reductase: FOA43_003778.
  L-Rhamnose => L-Rhamnono-1,4-lactone. L-Rhamnose + NADP+ <=> L-Rhamnono-1,4-lactone + NADPH + H+ (R10788, EC 1.1.1.377, 1.1.1.378). Catalysed by L-rhamnose 1-dehydrogenase: DHG2.
  L-Rhamnose => L-Rhamnono-1,4-lactone. L-Rhamnose + NAD+ <=> L-Rhamnono-1,4-lactone + NADH + H+ (R10995, EC 1.1.1.378). Catalysed by L-rhamnose 1-dehydrogenase: DHG2.

Compounds on the reference map, across all species
D-Fructose 6-phosphate; D-Fructose; GDP-mannose; Glycerone phosphate; D-Glyceraldehyde 3-phosphate; D-Mannose; (S)-Lactate; L-Sorbose; alpha-D-Glucose; D-Mannose 6-phosphate; GDP-L-fucose; D-Fructose 1,6-bisphosphate; Mannitol; (S)-Lactaldehyde; Mannan; L-Rhamnose; D-Glyceraldehyde; D-Mannose 1-phosphate; D-Mannitol 1-phosphate; beta-D-Fructose 2,6-bisphosphate; D-Sorbitol; L-Rhamnulose; GDP-D-mannuronate; L-Fucose; D-Fructose 1-phosphate; Sorbitol 6-phosphate; L-Fuculose 1-phosphate; L-Rhamnulose 1-phosphate; GDP-4-dehydro-6-deoxy-D-mannose; Fructan; D-Allose; L-Fuconate; L-Fuculose; (Alginate)n; L-Rhamnonate; L-Rhamnofuranose; 1,4-beta-D-Mannan; Sorbose 1-phosphate; D-Allose 6-phosphate; GDP-6-deoxy-D-talose; L-Fucose 1-phosphate; L-Rhamnono-1,4-lactone; GDP-6-deoxy-D-mannose; beta-D-Fructose 2-phosphate; 2-Dehydro-3-deoxy-L-fuconate; 2-Dehydro-3-deoxy-L-rhamnonate; (beta-D-Mannuronate)n; Oligouronide with 4-deoxy-alpha-L-erythro-hex-4-enopyranuronosyl group; ADP-mannose; 2-(alpha-D-Mannosyl)-3-phosphoglycerate; 2-O-(alpha-D-Mannosyl)-D-glycerate; L-Fucono-1,5-lactone; D-Allulose 6-phosphate; 2,4-Diketo-3-deoxy-L-fuconate; beta-L-Fucopyranose

Modules complete in this genome
  GDP-Man biosynthesis, Man => GDP-Man (M01015)
  GDP-Man biosynthesis, Fru-6P => GDP-Man (M01000)

Related pathways
  Glycolysis / Gluconeogenesis; Galactose metabolism; Ascorbate and aldarate metabolism; N-Glycan biosynthesis; Amino sugar and nucleotide sugar metabolism; Pyruvate metabolism
